Organism: Sphaerisporangium siamense. Proteins placed by automatic annotation (unreviewed entries).

Other members. Genes: BJ982_002047 (A0A7W7D7X2)

Pathway: L-phenylalanine degradation (amino-acid degradation) in Sphaerisporangium siamense.
